Organism: Peteryoungia desertarenae ADMK78, genome GCF_005860795.2 (Alphaproteobacteria); 7 of 16 orthologous groups of one pathway present.

- RpoA, DNA-directed RNA polymerase, alpha subunit/40 kD subunit (COG0202): FE840_RS12160 (WP_138289009.1, 336 aa)
- RpoB, DNA-directed RNA polymerase, beta subunit/140 kD subunit (COG0085): FE840_RS12000 (WP_138289764.1, 1379 aa)
- RpoC, DNA-directed RNA polymerase, beta' subunit/160 kD subunit (COG0086): FE840_RS12005 (WP_138289766.1, 1403 aa)
- RpoD, DNA-directed RNA polymerase, sigma subunit (sigma70/sigma32) (COG0568): FE840_RS03985 (WP_138287015.1, 290 aa), FE840_RS15910 (WP_138286476.1, 688 aa), FE840_RS17085 (WP_138287823.1, 300 aa)
- RpoE, DNA-directed RNA polymerase specialized sigma subunit, sigma24 family (COG1595): FE840_RS01010 (WP_138288859.1, 182 aa), FE840_RS01755 (WP_138288460.1, 188 aa), FE840_RS01790 (WP_138288465.1, 264 aa), FE840_RS03095 (WP_138287290.1, 172 aa), FE840_RS05135 (WP_138286013.1, 189 aa), FE840_RS05790 (WP_246318857.1, 208 aa), FE840_RS06600 (WP_138285629.1, 186 aa), FE840_RS07515 (WP_138285463.1, 183 aa), FE840_RS07990 (WP_138285381.1, 188 aa), FE840_RS09635 (WP_138288297.1, 174 aa)
- RpoN, DNA-directed RNA polymerase specialized sigma subunit, sigma54 homolog (COG1508): FE840_RS06330 (WP_138285681.1, 520 aa)
- RpoZ, DNA-directed RNA polymerase, subunit K/omega (COG1758): FE840_RS10540 (WP_138288127.1, 133 aa)
Not found in this genome: RpoE (COG3343), RpoEps (COG5503), RpoF (COG1460), FliA (COG1191), RPB5 (COG2012), RPB7 (COG1095), RPB9 (COG1594), RPB11 (COG1761), RPC10 (COG1996)

Pathway or system: RNA polymerase.
